Flp/Tad pili in Geminicoccaceae bacterium SCSIO 64248

Genome GCA_029814805.1 (Alphaproteobacteria); 10 of 12 orthologous groups present.

- CpaA, Flp/Tad pilus assembly peptidase CpaA/TadV (COG4960): P4R82_04525 (WGF89205.1, 166 aa)
- CpaB, Flp/Tad pilus assembly protein CpaB/RcpC (COG3745): P4R82_04530 (WGF89206.1, 299 aa)
- CpaC, Flp/Tad pilus assembly secretin CpaC/RcpA (COG4964): P4R82_04535 (WGF89207.1, 440 aa)
- CpaE, Flp/Tad pilus assembly ATPase CpaE/TadZ, contains N-terminal REC/TadZ_N domain (COG4963): P4R82_04545 (WGF89209.1, 394 aa)
- CpaF, Flp/Tad pilus assembly ATPase CpaF/TadA (COG4962): P4R82_04550 (WGF89210.1, 536 aa), P4R82_23915 (WGF90865.1, 111 aa), P4R82_24565 (WGF90969.1, 306 aa), P4R82_25120 (WGF91094.1, 317 aa)
- Flp, Flp/Tad pilus pilin protein Flp (COG3847): P4R82_04520 (WGF89204.1, 77 aa)
- TadB, Flp/Tad pilus assembly platform protein TadB (COG4965): P4R82_04555 (WGF89211.1, 327 aa)
- TadC, Flp/Tad pilus assembly platform protein TadC (COG2064): P4R82_04560 (WGF89212.1, 325 aa)
- TadD, Flp/Tad pilus assembly pilotin TadD, contains TPR repeats (COG5010): P4R82_16265 (WGF87015.1, 258 aa)
- TadE, Flp/Tad pilus assembly protein TadE/TadG (TadG includes C-terminal von Willebrand factor A (vWFA) domain) (COG4961): P4R82_16260 (WGF87014.1, 174 aa)
Not found in this genome: RcpB (COG6008), TadF (COG6007)
